L-serine biosynthesis in Campylobacter devanensis

Class: Amino-acid biosynthesis. Proteins placed by automatic annotation (unreviewed entries).

Sub-pathway: L-serine from 3-phospho-D-glycerate
Step 1 of 3: phosphoglycerate dehydrogenase (EC 1.1.1.95); 2-oxoglutarate reductase (EC 1.1.1.399). Genes: serA (CIGN_0588, A0A1X9SRM4)
  (2R)-3-phosphoglycerate + NAD(+) = 3-phosphooxypyruvate + NADH + H(+) [RHEA:12641]
  (R)-2-hydroxyglutarate + NAD(+) = 2-oxoglutarate + NADH + H(+) [RHEA:49612]
Step 2 of 3: phosphoserine transaminase (EC 2.6.1.52). Genes: serC (CIGN_1260, A0A1X9STC1)
  O-phospho-L-serine + 2-oxoglutarate = 3-phosphooxypyruvate + L-glutamate [RHEA:14329]
  4-(phosphooxy)-L-threonine + 2-oxoglutarate = (R)-3-hydroxy-2-oxo-4-phosphooxybutanoate + L-glutamate [RHEA:16573]
Step 3 of 3: phosphoserine phosphatase (EC 3.1.3.3). Genes: serB (CIGN_0409, A0A1X9SR78)
  O-phospho-D-serine + H2O = D-serine + phosphate [RHEA:24873]
  O-phospho-L-serine + H2O = L-serine + phosphate [RHEA:21208]
